MapMan bin: RNA processing > messenger ribonucleoparticle (mRNP) export > mRNP remodeling
Species: Hordeum vulgare
Database: MapMan bin assignment (PLAZA 5.0)
Identifier: 16.10.3
Parent bin: RNA processing > messenger ribonucleoparticle (mRNP) export
Child terms with annotated genes: RNA processing > messenger ribonucleoparticle (mRNP) export > mRNP remodeling > ATP-dependent helicase (DBP5/LOS4) (1); RNA processing > messenger ribonucleoparticle (mRNP) export > mRNP remodeling > regulatory factor (LNO1) (1)

RNA processing > messenger ribonucleoparticle (mRNP) export > mRNP remodeling > ATP-dependent helicase (DBP5/LOS4) (1):
- Horvu_MOREX_4H01G420600

RNA processing > messenger ribonucleoparticle (mRNP) export > mRNP remodeling > regulatory factor (LNO1) (1):
- Horvu_MOREX_2H01G110600
